# Vancomycin resistance - Echinicola strongylocentroti
KEGG pathway est01502
Organism: Echinicola strongylocentroti (Prokaryotes > Bacteria > Bacteroidota > Echinicola)
Derived from the reference map by orthology, which does not show that the pathway is active here.
Class: Human Diseases > Drug resistance: antimicrobial

Vancomycin (VCM) is a glycopeptide antibiotic agent that inhibits the synthesis of peptidolgycan in the production of bacterial cell walls. It is active in most Gram-positive bacteria and acts by binding to the D-Ala-D-Ala C-terminus of pentapeptide, thus blocking the addition of subunits to the peptidoglycan backbone. The resistance to VCM was first described among enterococci in the late 1980s in Europe. Subsequently, vancomycin-resistant enteococci (VRE) have been observed in many countries. The genes encoding resistance are carried on plasmids that can tranfer themselves from cell to cell and on tranponsons that can jump from plamids to the chromosome. Up to now, at least six resistance operon types are characterized, namely VanA, VanB, VanC, VanD, VanE and VanG. The VanA and VanB operons are detected on plasmids or in the chromosome, whereas the rest are found in the chromosome. In addition, Streptomyces, which is non-pathogenic, non-glycopeptide-producing actinomycete, also shows high-level resistance to VCM. In Streptomyces, novel genes (vanK and vanJ) are characterized with no counterparts found in the resistance clusters of pathogenic bacteria. The expression of vancomycin resistance pathway is induced by the VanS-VanR two component system, and D-Ala-D-Lac or D-Ala-D-Ser dipsipeptides are formed in place of D-Ala-D-Ala dipeptide. Thus, VCM cannot bind to pentadepsipeptide[D-Lac] or pentadepsipeptide[D-Ser]. The D-Ala-D-Lac variation shows high levels of resistance to VCM, especially in VanA type, wheras the D-Ala-D-Ser variation shows low levels of resistance. The modified pepidoglycan can interact with cross-linking enzymes (PBPs), thus cell wall is successfully formed.

Genes
- DN752_14965: peptidase M15 [K08641; EC 3.4.13.22]
- DN752_09800: D-alanine--D-alanine ligase [K01921; EC 6.3.2.4]
- alr (DN752_13680): alanine racemase [K01775; EC 5.1.1.1]
- DN752_10530: bifunctional UDP-N-acetylmuramoyl-tripeptide:D-alanyl-D-alanine ligase/alanine racemase [K01798; EC 5.1.1.1, 6.3.2.10]
- DN752_15425: UDP-N-acetylmuramoyl-tripeptide--D-alanyl-D-alanine ligase [K01929; EC 6.3.2.10]
- DN752_08085: phospho-N-acetylmuramoyl-pentapeptide-transferase [K01000; EC 2.7.8.13]
- murG (DN752_08070): undecaprenyldiphospho-muramoylpentapeptide beta-N-acetylglucosaminyltransferase [K02563; EC 2.4.1.227]
